Organism: Pleomassaria siparia CBS 279.74. Proteins placed by automatic annotation (unreviewed entries).

Other members. Genes: K504DRAFT_443773 (A0A6G1JTA5)

Pathway: 7,8-dihydroneopterin triphosphate biosynthesis (cofactor biosynthesis) in Pleomassaria siparia CBS 279.74.
